Drug metabolism - other enzymes - Muntiacus reevesi (Reeves' muntjac)
KEGG pathway mree00983
Organism: Muntiacus reevesi (Reeves' muntjac) (Eukaryotes > Animals > Mammals > Artiodactyla)
Derived from the reference map by orthology, which does not show that the pathway is active here.
Class: Metabolism > Xenobiotics biodegradation and metabolism

Reactions
* Capecitabine (JAN/USP/INN) => 5'-Deoxy-5-fluorocytidine. Capecitabine + H2O <=> 5'-Deoxy-5-fluorocytidine + 1-Pentanol + CO2 (R08220, EC 3.1.1.1). Catalysed by carboxylesterase 1: 136157448, 136160991; carboxylesterase 2: CES2 (136161048).
* 5'-Deoxy-5-fluorocytidine => Doxifluridine (JP19/INN). 5'-Deoxy-5-fluorocytidine + H2O <=> 5'-Deoxy-5-fluorouridine + Ammonia (R08221, EC 3.5.4.5). Catalysed by cytidine deaminase: CDA (136164671).
* Fluorouracil (JP19/USP/INN) => 5,6-Dihydro-5-fluorouracil. 5-FU + NADPH + H+ <=> 5,6-Dihydro-5-fluorouracil + NADP+ (R08226, EC 1.3.1.2). Catalysed by dihydropyrimidine dehydrogenase (NADP+): DPYD (136148582).
* 5,6-Dihydro-5-fluorouracil => alpha-Fluoro-beta-ureidopropionic acid. 5,6-Dihydro-5-fluorouracil + H2O <=> alpha-Fluoro-beta-ureidopropionic acid (R08227, EC 3.5.2.2). Catalysed by dihydropyrimidinase: DPYS (136144819).
* alpha-Fluoro-beta-ureidopropionic acid => alpha-Fluoro-beta-alanine. alpha-Fluoro-beta-ureidopropionic acid + H2O <=> alpha-Fluoro-beta-alanine + CO2 + Ammonia (R08228, EC 3.5.1.6). Catalysed by beta-ureidopropionase: UPB1 (136145645).
* Fluorouracil (JP19/USP/INN) <=> 5-Fluorouridine. 5-FU + alpha-D-Ribose 1-phosphate <=> 5-Fluorouridine + Orthophosphate (R08229, EC 2.4.2.3). Catalysed by uridine phosphorylase: UPP2 (136165320), UPP1 (136170710).
* 5-Fluorouridine => 5-Fluorouridine monophosphate. 5-Fluorouridine + ATP <=> 5-Fluorouridine monophosphate + ADP (R08232, EC 2.7.1.48). Catalysed by uridine kinase: UCKL1 (136159410), UCK1 (136163684), UCK2 (136176293).
* 5-Fluorouridine monophosphate => 5-Fluorouridine diphosphate. ATP + 5-Fluorouridine monophosphate <=> ADP + 5-Fluorouridine diphosphate (R11891, EC 2.7.4.14). Catalysed by UMP-CMP kinase: CMPK1 (136152164).
* 5-Fluorouridine diphosphate => 5-Fluorodeoxyuridine diphosphate. 5-Fluorodeoxyuridine diphosphate + Thioredoxin disulfide + H2O <=> 5-Fluorouridine diphosphate + Thioredoxin (R11893, EC 1.17.4.1). Catalysed by ribonucleoside-diphosphate reductase subunit M1: RRM1 (136174385); ribonucleoside-diphosphate reductase subunit M2: RRM2B (136145000), RRM2 (136163833).
* 5-Fluorodeoxyuridine diphosphate => 5-Fluorodeoxyuridine triphosphate. ATP + 5-Fluorodeoxyuridine diphosphate <=> ADP + 5-Fluorodeoxyuridine triphosphate (R11895, EC 2.7.4.6). Catalysed by nucleoside-diphosphate kinase: 136150292, NME1 (136150293), NME4 (136158419), NME3 (136160417), NME6 (136166869), 136167833, NME7 (136168334).
* 5-Fluorodeoxyuridine triphosphate => 5-Fluorodeoxyuridine monophosphate. 5-Fluorodeoxyuridine triphosphate + H2O <=> 5-Fluorodeoxyuridine monophosphate + Diphosphate (R11896, EC 3.6.1.23). Catalysed by dUTP diphosphatase: DUT (136171943).
* 5-Fluorodeoxyuridine monophosphate => 5-Fluorodeoxyuridine diphosphate. ATP + 5-Fluorodeoxyuridine monophosphate <=> ADP + 5-Fluorodeoxyuridine diphosphate (R11892, EC 2.7.4.14). Catalysed by UMP-CMP kinase: CMPK1.
* 5-Fluorouridine diphosphate => 5-Fluorouridine triphosphate. ATP + 5-Fluorouridine diphosphate <=> ADP + 5-Fluorouridine triphosphate (R11894, EC 2.7.4.6). Catalysed by nucleoside-diphosphate kinase: 136150292, NME1, NME4, NME3, NME6, 136167833, NME7.
* Floxuridine (USP/INN) => 5-Fluorodeoxyuridine monophosphate. 5-Fluorodeoxyuridine + ATP <=> 5-Fluorodeoxyuridine monophosphate + ADP (R08233, EC 2.7.1.21). Catalysed by thymidine kinase: TK1 (136149420), TK2 (136161037).
* Fluorouracil (JP19/USP/INN) => 5-Fluorouridine monophosphate. 5-FU + 5-Phospho-alpha-D-ribose 1-diphosphate <=> 5-Fluorouridine monophosphate + Diphosphate (R08231, EC 2.4.2.10). Catalysed by uridine monophosphate synthetase: UMPS (136173371).
* Mercaptopurine (INN) => 6-Thiourate. 6-Mercaptopurine + 2 H2O + 2 Oxygen <=> 6-Thiourate + 2 Hydrogen peroxide (R08235, EC 1.17.3.2). Catalysed by xanthine dehydrogenase/oxidase: XDH (136162983).
* Mercaptopurine (INN) => 6-Methylmercaptopurine. 6-Mercaptopurine + S-Adenosyl-L-methionine <=> 6-Methylmercaptopurine + S-Adenosyl-L-homocysteine (R08236, EC 2.1.1.67). Catalysed by thiopurine S-methyltransferase: TPMT (136151556).
* 6-Methylmercaptopurine => 6-Methylthiopurine 5'-monophosphate ribonucleotide. 6-Methylmercaptopurine + 5-Phospho-alpha-D-ribose 1-diphosphate <=> 6-Methylthiopurine 5'-monophosphate ribonucleotide + Diphosphate (R08238, EC 2.4.2.8). Catalysed by hypoxanthine phosphoribosyltransferase: HPRT1 (136153700), 136163654.
* Mercaptopurine (INN) => 6-Thioinosine-5'-monophosphate. 6-Mercaptopurine + 5-Phospho-alpha-D-ribose 1-diphosphate <=> 6-Thioinosine-5'-monophosphate + Diphosphate (R08237, EC 2.4.2.8). Catalysed by hypoxanthine phosphoribosyltransferase: HPRT1, 136163654.
* 6-Thioinosine-5'-monophosphate => 6-Methylthiopurine 5'-monophosphate ribonucleotide. 6-Thioinosine-5'-monophosphate + S-Adenosyl-L-methionine <=> 6-Methylthiopurine 5'-monophosphate ribonucleotide + S-Adenosyl-L-homocysteine (R08239, EC 2.1.1.67). Catalysed by thiopurine S-methyltransferase: TPMT.
* 6-Thioinosine-5'-monophosphate => 6-Thioxanthine 5'-monophosphate. 6-Thioinosine-5'-monophosphate + NAD+ + H2O <=> 6-Thioxanthine 5'-monophosphate + NADH + H+ (R08240, EC 1.1.1.205). Catalysed by IMP dehydrogenase: IMPDH2 (136166846), IMPDH1 (136170491).
* 6-Thioxanthine 5'-monophosphate => 6-Thioguanosine monophosphate. 6-Thioxanthine 5'-monophosphate + ATP + L-Glutamine + H2O <=> 6-Thioguanosine monophosphate + AMP + Diphosphate + L-Glutamate (R08244, EC 6.3.5.2). Catalysed by GMP synthase (glutamine-hydrolysing): GMPS (136173744).
* 6-Thioguanosine monophosphate => 6-Methylthioguanosine monophosphate. 6-Thioguanosine monophosphate + S-Adenosyl-L-methionine <=> 6-Methylthioguanosine monophosphate + S-Adenosyl-L-homocysteine (R08246, EC 2.1.1.67). Catalysed by thiopurine S-methyltransferase: TPMT.
* 6-Mercaptopurine ribonucleoside triphosphate => 6-Thioinosine-5'-monophosphate. 6-Mercaptopurine ribonucleoside triphosphate + H2O <=> 6-Thioinosine-5'-monophosphate + Diphosphate (R08243, EC 3.6.1.66). Catalysed by XTP/dITP diphosphohydrolase: ITPA (136159379).
* Tioguanine (INN) => 6-Thioguanosine monophosphate. Thioguanine + 5-Phospho-alpha-D-ribose 1-diphosphate <=> 6-Thioguanosine monophosphate + Diphosphate (R08245, EC 2.4.2.8). Catalysed by hypoxanthine phosphoribosyltransferase: HPRT1, 136163654.
* Isoniazid (JP19/USP/INN) => N-Acetylisoniazid. Acetyl-CoA + Isoniazid <=> CoA + N-Acetylisoniazid (R08248, EC 2.3.1.5). Catalysed by arylamine N-acetyltransferase: 136176713.
* N-Acetylisoniazid => Isonicotinic acid + Acetylhydrazine. N-Acetylisoniazid + H2O <=> Acetylhydrazine + Isonicotinic acid (R08249, EC 3.1.1.1). Catalysed by carboxylesterase 1: 136157448, 136160991.
* Acetylhydrazine => N,N'-Diacetylhydrazine. Acetyl-CoA + Acetylhydrazine <=> CoA + N,N'-Diacetylhydrazine (R08250, EC 2.3.1.5). Catalysed by arylamine N-acetyltransferase: 136176713.
* Hydrazine => Acetylhydrazine. Acetyl-CoA + Hydrazine <=> CoA + Acetylhydrazine (R11902, EC 2.3.1.5). Catalysed by arylamine N-acetyltransferase: 136176713.
* Acetylhydrazine => Hepatotoxins. Acetylhydrazine + NADPH + H+ + Oxygen <=> Hepatotoxins + NADP+ + H2O (R11904, EC 1.14.14.-). Catalysed by cytochrome P450 family 2 subfamily E1: CYP2E1 (136158385).
* Hepatotoxins => R-S-Glutathione. Hepatotoxins + Glutathione <=> R-S-Glutathione (R11905, EC 2.5.1.18). Catalysed by glutathione S-transferase P: GSTP1 (136168870), 136168871.
* Isoniazid (JP19/USP/INN) => Hydrazine + Isonicotinic acid. Isoniazid + H2O <=> Isonicotinic acid + Hydrazine (R08251, EC 3.1.1.1). Catalysed by carboxylesterase 1: 136157448, 136160991.
* Irinotecan (INN) => SN-38. Irinotecan + H2O <=> SN-38 + 1,4'-Bipiperidine-1'-carboxylic acid (R08255, EC 3.1.1.1). Catalysed by carboxylesterase 1: 136157448, 136160991; carboxylesterase 2: CES2.
* SN-38 => SN38 glucuronide. SN-38 + UDP-glucuronate <=> SN38 glucuronide + UDP (R08259, EC 2.4.1.17). Catalysed by glucuronosyltransferase: 136152637, 136152651, 136152659, 136152689, 136164920.
* SN38 glucuronide => SN-38. SN38 glucuronide + H2O <=> SN-38 + D-Glucuronate (R08260, EC 3.2.1.31). Catalysed by beta-glucuronidase: GUSB (136160727).
* NPC => SN-38. NPC + H2O <=> SN-38 + 4-Amino-1-piperidinecarboxylic acid (R08258, EC 3.1.1.1). Catalysed by carboxylesterase 1: 136157448, 136160991; carboxylesterase 2: CES2.
* Isoniazid (JP19/USP/INN) => Isonicotinoyl radical. Isoniazid + Hydrogen peroxide <=> Isonicotinoyl radical + Diimine + 2 H2O (R11906, EC 1.11.2.2). Catalysed by myeloperoxidase: MPO (136149419), 136149423.
